A KEGG organism pathway
Organism: Mariniflexile rhizosphaerae (Prokaryotes > Bacteria > Bacteroidota > Mariniflexile)
Derived from the reference map by orthology, which does not show that the pathway is active here.

## Reactions
- 2-Hydroxymuconate semialdehyde => 2-Hydroxymuconate. 2-Hydroxymuconate semialdehyde + NAD+ + H2O <=> 2-Hydroxymuconate + NADH + H+ (R02762, EC 1.2.1.85). Catalysed by aminomuconate-semialdehyde/2-hydroxymuconate-6-semialdehyde dehydrogenase: CJ739_785.
- 3-Oxoadipyl-CoA => Succinyl-CoA + Acetyl-CoA. Succinyl-CoA + Acetyl-CoA <=> CoA + 3-Oxoadipyl-CoA (R00829, EC 2.3.1.16). Catalysed by acetyl-CoA acyltransferase: CJ739_409.
- 3-Hydroxypimeloyl-CoA => 3-Oxopimeloyl-CoA. 3-Hydroxypimeloyl-CoA + NAD+ <=> 3-Oxopimeloyl-CoA + NADH + H+ (R05305, EC 1.1.1.35). Catalysed by 3-hydroxyacyl-CoA dehydrogenase: CJ739_408.
- 3-Oxopimeloyl-CoA => Glutaryl-CoA. 3-Oxopimeloyl-CoA + CoA <=> Glutaryl-CoA + Acetyl-CoA (R05586, EC 2.3.1.16). Catalysed by acetyl-CoA acyltransferase: CJ739_409.
- Glutaryl-CoA => Crotonoyl-CoA. Glutaryl-CoA + Electron-transferring flavoprotein <=> Crotonoyl-CoA + Reduced electron-transferring flavoprotein + CO2 (R02488, EC 1.3.8.6). Catalysed by glutaryl-CoA dehydrogenase: CJ739_1124.
- (S)-3-Hydroxybutanoyl-CoA => Acetoacetyl-CoA. (S)-3-Hydroxybutanoyl-CoA + NADP+ <=> Acetoacetyl-CoA + NADPH + H+ (R01976, EC 1.1.1.157). Catalysed by 3-hydroxybutyryl-CoA dehydrogenase: CJ739_3961.
- Acetoacetyl-CoA => Acetyl-CoA. 2 Acetyl-CoA <=> CoA + Acetoacetyl-CoA (R00238, EC 2.3.1.16, 2.3.1.9). Catalysed by acetyl-CoA C-acetyltransferase: CJ739_2955; acetyl-CoA acyltransferase: CJ739_409.

This pathway is Benzoate degradation - Mariniflexile rhizosphaerae.
KEGG pathway marf00362
Class: Metabolism > Xenobiotics biodegradation and metabolism
